Organism: Oryza sativa ssp. japonica
Source: MapMan bin assignment (PLAZA 5.0)

Genes assigned to this bin (1):
- LOC4329974 (uncharacterized LOC4329974)

MapMan bin: Protein biosynthesis > organelle machinery > plastidial ribosome > plastidial ribosome-associated proteins > ribosome biogenesis factor (CGL20)
Identifier: 17.7.2.3.5
Parent bin: Protein biosynthesis > organelle machinery > plastidial ribosome > plastidial ribosome-associated proteins
